A KEGG organism pathway
Organism: Daucus carota (carrot) (Eukaryotes > Plants > Eudicots > Parsley family)
The steps and any description are KEGG's general ones. This genome's genes are matched to them by orthology.

Reaction sequence 1
Step 1: L-Glutamate => L-Glutamyl-tRNA(Glu). tRNA(Glu) + L-Glutamate + ATP <=> L-Glutamyl-tRNA(Glu) + Diphosphate + AMP (R05578, EC 6.1.1.17). Catalysed by glutamyl-tRNA synthetase: 108196302, 108205115, 108209786.
Step 2: L-Glutamyl-tRNA(Glu) => (S)-4-Amino-5-oxopentanoate. L-Glutamyl-tRNA(Glu) + NADPH + H+ <=> (S)-4-Amino-5-oxopentanoate + tRNA(Glu) + NADP+ (R04109, EC 1.2.1.70). Catalysed by glutamyl-tRNA reductase: 108203150, 108215322, 108227375.
Step 3: (S)-4-Amino-5-oxopentanoate => 5-Aminolevulinate. 5-Aminolevulinate <=> (S)-4-Amino-5-oxopentanoate (R02272, EC 5.4.3.8). Catalysed by glutamate-1-semialdehyde 2,1-aminomutase: 108228023, 108228193.
Step 4: 5-Aminolevulinate => Porphobilinogen. 2 5-Aminolevulinate <=> Porphobilinogen + 2 H2O (R00036, EC 4.2.1.24). Catalysed by porphobilinogen synthase: 108224051.
Step 5: Porphobilinogen => Hydroxymethylbilane. 4 Porphobilinogen + H2O <=> Hydroxymethylbilane + 4 Ammonia (R00084, EC 2.5.1.61). Catalysed by hydroxymethylbilane synthase: 108219287.
Step 6: Hydroxymethylbilane => Uroporphyrinogen III. Hydroxymethylbilane <=> Uroporphyrinogen III + H2O (R03165, EC 4.2.1.75). Catalysed by uroporphyrinogen-III synthase: 108223783.
Step 7: Uroporphyrinogen III => Coproporphyrinogen III. Uroporphyrinogen III <=> Coproporphyrinogen III + 4 CO2 (R03197, EC 4.1.1.37). Catalysed by uroporphyrinogen decarboxylase: 108196658, 108226397.
Step 8: Coproporphyrinogen III => Protoporphyrinogen IX. Coproporphyrinogen III + Oxygen <=> Protoporphyrinogen IX + 2 CO2 + 2 H2O (R03220, EC 1.3.3.3). Catalysed by coproporphyrinogen III oxidase: 108193162.
Step 9: Protoporphyrinogen IX => Protoporphyrin. Protoporphyrinogen IX + 3 Oxygen <=> Protoporphyrin + 3 Hydrogen peroxide (R03222, EC 1.3.3.4). Catalysed by protoporphyrinogen/coproporphyrinogen III oxidase: 108192845, 108204840.
Step 10: Protoporphyrin => Heme. Protoporphyrin + Fe2+ <=> Heme + 2 H+ (R00310, EC 4.98.1.1). Catalysed by protoporphyrin/coproporphyrin ferrochelatase: 108196638, 108197321, 108203693, 108211272.

Reaction sequence 2 (genes listed for only part of it)
Step 1: L-Glutamyl-tRNA(Glu) => (S)-4-Amino-5-oxopentanoate. Reaction R04109 (108203150, 108215322, 108227375), as in step 2 of reaction sequence 1.
Step 2: (S)-4-Amino-5-oxopentanoate => 5-Aminolevulinate. Reaction R02272 (108228023, 108228193), as in step 3 of reaction sequence 1.
Step 3: 5-Aminolevulinate => Porphobilinogen. Reaction R00036 (108224051), as in step 4 of reaction sequence 1.
Step 4: Porphobilinogen => Hydroxymethylbilane. Reaction R00084 (108219287), as in step 5 of reaction sequence 1.
Step 5: Hydroxymethylbilane => Uroporphyrinogen III. Reaction R03165 (108223783), as in step 6 of reaction sequence 1.
Step 6: Uroporphyrinogen III => Coproporphyrinogen III. Reaction R03197 (108196658, 108226397), as in step 7 of reaction sequence 1.
Step 7: Coproporphyrinogen III => Coproporphyrin III. Coproporphyrinogen III + 3 Oxygen <=> Coproporphyrin III + 3 Hydrogen peroxide (R04178, EC 1.3.3.15). Catalysed by protoporphyrinogen/coproporphyrinogen III oxidase: 108192845, 108204840.
Step 8: Coproporphyrin III => Fe-coproporphyrin III. Fe-coproporphyrin III + 2 H+ <=> Coproporphyrin III + Fe2+ (R11329, EC 4.99.1.9). Catalysed by protoporphyrin/coproporphyrin ferrochelatase: 108196638, 108197321, 108203693, 108211272.
Step 9: Fe-coproporphyrin III => Heme. Reaction R11522. No gene is listed for this step.

Reaction sequence 3 (genes listed for only part of it)
Step 1: L-Glutamyl-tRNA(Glu) => (S)-4-Amino-5-oxopentanoate. Reaction R04109 (108203150, 108215322, 108227375), as in step 2 of reaction sequence 1.
Step 2: (S)-4-Amino-5-oxopentanoate => 5-Aminolevulinate. Reaction R02272 (108228023, 108228193), as in step 3 of reaction sequence 1.
Step 3: 5-Aminolevulinate => Porphobilinogen. Reaction R00036 (108224051), as in step 4 of reaction sequence 1.
Step 4: Porphobilinogen => Hydroxymethylbilane. Reaction R00084 (108219287), as in step 5 of reaction sequence 1.
Step 5: Hydroxymethylbilane => Uroporphyrinogen III. Reaction R03165 (108223783), as in step 6 of reaction sequence 1.
Step 6: Uroporphyrinogen III => Precorrin 2. 2 S-Adenosyl-L-methionine + Uroporphyrinogen III <=> 2 S-Adenosyl-L-homocysteine + Precorrin 2 (R03194, EC 2.1.1.107). Catalysed by uroporphyrin-III C-methyltransferase: 108210103, 108216306.
Step 7: Precorrin 2 => Sirohydrochlorin. Reaction R03947. No gene is listed for this step.
Step 8: Sirohydrochlorin => Siroheme. Siroheme + 2 H+ <=> Fe2+ + Sirohydrochlorin (R02864, EC 4.99.1.4). Catalysed by sirohydrochlorin ferrochelatase: 108211310.

Further reactions
- Uroporphyrinogen I => Coproporphyrinogen I. Uroporphyrinogen I <=> Coproporphyrinogen I + 4 CO2 (R04972, EC 4.1.1.37). Catalysed by uroporphyrinogen decarboxylase: 108196658, 108226397.
- Protoporphyrin => Magnesium protoporphyrin. ATP + Protoporphyrin + Magnesium cation + H2O <=> ADP + Orthophosphate + Magnesium protoporphyrin + 2 H+ (R03877, EC 6.6.1.1). Catalysed by magnesium chelatase subunit H: 108218051; magnesium chelatase subunit D: 108226886; magnesium chelatase subunit I: 108205276.
- Magnesium protoporphyrin => Magnesium protoporphyrin monomethyl ester. S-Adenosyl-L-methionine + Magnesium protoporphyrin <=> S-Adenosyl-L-homocysteine + Magnesium protoporphyrin monomethyl ester (R04237, EC 2.1.1.11). Catalysed by magnesium-protoporphyrin O-methyltransferase: 108193155.
- Magnesium protoporphyrin monomethyl ester => 13(1)-Hydroxy-magnesium-protoporphyrin IX 13-monomethyl ester. Magnesium protoporphyrin monomethyl ester + NADPH + H+ + Oxygen <=> 13(1)-Hydroxy-magnesium-protoporphyrin IX 13-monomethyl ester + NADP+ + H2O (R06265, EC 1.14.13.81). Catalysed by magnesium-protoporphyrin IX monomethyl ester (oxidative) cyclase: 108219528, 108223184.
- 13(1)-Hydroxy-magnesium-protoporphyrin IX 13-monomethyl ester => 13(1)-Oxo-magnesium-protoporphyrin IX 13-monomethyl ester. 13(1)-Hydroxy-magnesium-protoporphyrin IX 13-monomethyl ester + NADPH + H+ + Oxygen <=> 13(1)-Oxo-magnesium-protoporphyrin IX 13-monomethyl ester + NADP+ + 2 H2O (R06266, EC 1.14.13.81). Catalysed by magnesium-protoporphyrin IX monomethyl ester (oxidative) cyclase: 108219528, 108223184.
- 13(1)-Oxo-magnesium-protoporphyrin IX 13-monomethyl ester => Divinylprotochlorophyllide. 13(1)-Oxo-magnesium-protoporphyrin IX 13-monomethyl ester + NADPH + H+ + Oxygen <=> Divinylprotochlorophyllide + NADP+ + 2 H2O (R06267, EC 1.14.13.81). Catalysed by magnesium-protoporphyrin IX monomethyl ester (oxidative) cyclase: 108219528, 108223184.
- Protochlorophyllide => Chlorophyllide. Chlorophyllide + NADP+ <=> Protochlorophyllide + NADPH + H+ (R03845, EC 1.3.1.33). Catalysed by protochlorophyllide reductase: 108219384, 108228055.
- Chlorophyllide => Chlorophyll a. Chlorophyllide + Phytyl diphosphate <=> Chlorophyll a + Diphosphate (R06284, EC 2.5.1.62). Catalysed by chlorophyll/bacteriochlorophyll a synthase: 108215742.
- Chlorophyll a => Chlorophyllide. Chlorophyll a + H2O <=> Chlorophyllide + Phytol (R05618, EC 3.1.1.14). Catalysed by chlorophyllase: 108193833, 108206898.
- Chlorophyllide => 7(1)-Hydroxychlorophyllide a. Chlorophyllide + Oxygen + NADPH + H+ <=> 7(1)-Hydroxychlorophyllide a + H2O + NADP+ (R08203, EC 1.14.13.122). Catalysed by chlorophyllide a oxygenase: 108219296.
- 7(1)-Hydroxychlorophyllide a => Chlorophyllide b. 7(1)-Hydroxychlorophyllide a + Oxygen + NADPH + H+ <=> Chlorophyllide b + 2 H2O + NADP+ (R08204, EC 1.14.13.122). Catalysed by chlorophyllide a oxygenase: 108219296.
- Chlorophyllide b => 7(1)-Hydroxychlorophyllide a. 7(1)-Hydroxychlorophyllide a + NAD+ <=> Chlorophyllide b + NADH + H+ (R08914, EC 1.1.1.294). Catalysed by chlorophyll(ide) b reductase: 108209309, 108211652, 108214174.
- Chlorophyllide => Pheophorbide a. Chlorophyllide + 2 H+ <=> Pheophorbide a + Magnesium cation (R09033, EC 4.99.1.10). Catalysed by magnesium dechelatase: 108192640, 108205944, 108206688, 108216602.
- Pheophorbide a => Red chlorophyll catabolite. Pheophorbide a + 2 Reduced ferredoxin + 2 H+ + Oxygen <=> Red chlorophyll catabolite + 2 Oxidized ferredoxin (R08921, EC 1.14.15.17). Catalysed by pheophorbide a oxygenase: 108192785.
- Red chlorophyll catabolite => Primary fluorescent chlorophyll catabolite. Primary fluorescent chlorophyll catabolite + 2 Oxidized ferredoxin <=> Red chlorophyll catabolite + 2 Reduced ferredoxin + 2 H+ (R09032, EC 1.3.7.12). Catalysed by red chlorophyll catabolite reductase: 108192987.
- Bacteriochlorophyllide b => Geranylgeranyl bacteriochlorophyllide b. Bacteriochlorophyllide b + Geranylgeranyl diphosphate <=> Geranylgeranyl bacteriochlorophyllide b + Diphosphate (R11517, EC 2.5.1.133). Catalysed by chlorophyll/bacteriochlorophyll a synthase: 108215742.
- Geranylgeranyl bacteriochlorophyllide b => Bacteriochlorophyll b. Geranylgeranyl bacteriochlorophyllide b + 3 NADPH + 3 H+ <=> Bacteriochlorophyll b + 3 NADP+ (R11518, EC 1.3.1.111). Catalysed by geranylgeranyl diphosphate/geranylgeranyl-bacteriochlorophyllide a reductase: 108195887, 108220046.
- Bacteriochlorophyllide a => Geranylgeranyl bacteriochlorophyllide a. Geranylgeranyl diphosphate + Bacteriochlorophyllide a <=> Geranylgeranyl bacteriochlorophyllide a + Diphosphate (R11514, EC 2.5.1.133). Catalysed by chlorophyll/bacteriochlorophyll a synthase: 108215742.
- Geranylgeranyl bacteriochlorophyllide a => Bacteriochlorophyll a. Bacteriochlorophyll a + 3 NADP+ <=> Geranylgeranyl bacteriochlorophyllide a + 3 NADPH + 3 H+ (R11226, EC 1.3.1.111). Catalysed by geranylgeranyl diphosphate/geranylgeranyl-bacteriochlorophyllide a reductase: 108195887, 108220046.
- Chlorophyllide b => 7(1)-Hydroxychlorophyllide a. 7(1)-Hydroxychlorophyllide a + NADP+ <=> Chlorophyllide b + NADPH + H+ (R08915, EC 1.1.1.294). Catalysed by chlorophyll(ide) b reductase: 108209309, 108211652, 108214174.
- Chlorophyllide b => Chlorophyll b. Chlorophyllide b + Phytyl diphosphate <=> Chlorophyll b + Diphosphate (R09067, EC 2.5.1.62). Catalysed by chlorophyll/bacteriochlorophyll a synthase: 108215742.
- Chlorophyll b => Chlorophyllide b. Chlorophyll b + H2O <=> Chlorophyllide b + Phytol (R09068, EC 3.1.1.14). Catalysed by chlorophyllase: 108193833, 108206898.
- Chlorophyll b => 7(1)-Hydroxychlorophyll a. 7(1)-Hydroxychlorophyll a + NAD+ <=> Chlorophyll b + NADH + H+ (R09069, EC 1.1.1.294). Catalysed by chlorophyll(ide) b reductase: 108209309, 108211652, 108214174.
- 7(1)-Hydroxychlorophyll a => Chlorophyll a. 7(1)-Hydroxychlorophyll a + 2 Reduced ferredoxin + 2 H+ <=> Chlorophyll a + 2 Oxidized ferredoxin + H2O (R09071, EC 1.17.7.2). Catalysed by 7-hydroxymethyl chlorophyll a reductase: 108205153.
- Chlorophyll a => Pheophytin a. Chlorophyll a + 2 H+ <=> Pheophytin a + Magnesium cation (R08584, EC 4.99.1.10). Catalysed by magnesium dechelatase: 108192640, 108205944, 108206688, 108216602.
- Chlorophyll b => 7(1)-Hydroxychlorophyll a. 7(1)-Hydroxychlorophyll a + NADP+ <=> Chlorophyll b + NADPH + H+ (R09070, EC 1.1.1.294). Catalysed by chlorophyll(ide) b reductase: 108209309, 108211652, 108214174.
- Divinylprotochlorophyllide => Divinyl chlorophyllide a. Divinyl chlorophyllide a + NADP+ <=> Divinylprotochlorophyllide + NADPH + H+ (R06286, EC 1.3.1.33). Catalysed by protochlorophyllide reductase: 108219384, 108228055.
- Divinyl chlorophyllide a => Chlorophyllide. Divinyl chlorophyllide a + NADPH + H+ <=> Chlorophyllide + NADP+ (R06272, EC 1.3.1.75). Catalysed by divinyl chlorophyllide a 8-vinyl-reductase: 108203180.
- Divinylprotochlorophyllide => Protochlorophyllide. Divinylprotochlorophyllide + NADPH + H+ <=> Protochlorophyllide + NADP+ (R06896, EC 1.3.1.75). Catalysed by divinyl chlorophyllide a 8-vinyl-reductase: 108203180.
- Fe2+ => Fe3+. Oxygen + 4 Fe2+ + 4 H+ <=> 4 Fe3+ + 2 H2O (R00078, EC 1.16.3.1). Catalysed by ferritin heavy chain: 108193400, 108195236, 108197241, 108214133; frataxin: 108211521, 108225167.
- Biliverdin => (3Z)-Phytochromobilin. (3Z)-Phytochromobilin + 2 Oxidized ferredoxin <=> Biliverdin + 2 Reduced ferredoxin (R03678, EC 1.3.7.4). Catalysed by phytochromobilin:ferredoxin oxidoreductase: 108193224.
- Heme => Heme O. Heme + H2O + trans,trans-Farnesyl diphosphate <=> Heme O + Diphosphate (R07411, EC 2.5.1.141). Catalysed by heme o synthase: 108203062.
- Heme O => Heme A. Heme O + H2O + 2 Acceptor <=> Heme A + 2 Reduced acceptor (R07412, EC 1.17.99.9). Catalysed by heme a synthase: 108216187.
- Heme => Biliverdin + Fe2+. Heme + 6 Reduced ferredoxin + 3 Oxygen + 6 H+ <=> Biliverdin + Fe2+ + CO + 6 Oxidized ferredoxin + 3 H2O (R11579, EC 1.14.15.20). Catalysed by heme oxygenase (biliverdin-producing, ferredoxin): 108215624, 108222208.

Other genes on the map
- [EC:6.6.1.1]

The pathway described above: Porphyrin metabolism - Daucus carota (carrot)
KEGG pathway dcr00860
Class: Metabolism > Metabolism of cofactors and vitamins

Porphyrins are a group of chemical compounds with the backbone ring structure consisting of four linked pyrrole units. Metal complexes of porphyrins, as well as those of corrinoids with the one-carbon shorter ring structure, play important biological roles. They include iron-containing heme, magnesium-containing chlorophyll, nickel-containing coenzyme F430 and cobalt-containing cobamide (such as vitamin B12 coenzyme) as shown in this map.

Modules complete in this genome
- Heme biosynthesis, plants and bacteria, glutamate => heme (M00121)
